Oryzalexin S biosynthesis

Organism: Oryza sativa Indica Group
Source: Plant Reactome R-OSI-1119521; GO: diterpene phytoalexin biosynthetic process (GO:0051502)

Inferred computationally, by protein orthology, from the curated rice pathway; names of forms and residue numbers follow that pathway's proteins.

Part of: Secondary metabolism

Steps:

Reaction 1: syn-copalyl diphosphate->stemar-13-ene
Inputs: syn-copalyl diphosphate
Outputs: stemar-13-ene
Takes place in: plastid stroma
Enzyme or catalyst: BGIOSGA034012
Where:
  syn-copalyl diphosphate = 5alpha,9beta,10alpha-labda-8(20),13-dien-15-yl diphosphate

Members (1): BGIOSGA034012